Organism: Vigna angularis
Source: PlantRegMap (part 3 of 3)
Method: promoter scan with the factor's binding motif, no further support

Genes with the motif in their promoter, continued:
Vang01g13320, Vang01g04820, Vang0010ss01780, Vang0172s00590, Vang03g02480, Vang06g07350, Vang09g08880, Vang05g01310, Vang04g16840, Vang08g00780, Vang01g15780, Vang06g08020, Vang05g05950, Vang0022ss02130, Vang01g11740, Vang04g04290, Vang0300s00040, Vang0112s00390, Vang0162s00070, Vang04g07330, Vang04g06960, Vang11g09820, Vang08g03280, Vang0184s00010, Vang01g12390,
Vang0145s00120, Vang0071ss00680, Vang0032ss01930, Vang02g02130, Vang01g03230, Vang06g04690, Vang0238s00090, Vang06g06180, Vang0030ss00150, Vang06g06500, Vang06g22160, Vang10g06750, Vang0143s00250, Vang06g03950, Vang01g10770, Vang06g10340, Vang0052ss00110, Vang0005s00810, Vang0175s00080, Vang1593s00010, Vang0669s00080, Vang07g03940, Vang10g02290, Vang02g11000, Vang0164s00370,
Vang11g03640, Vang10g03060, Vang0162s00330, Vang05g01650, Vang11g09150, Vang0319s00150, Vang0057ss00790, Vang11g09110, Vang04g04070, Vang0810s00010, Vang0065s00390, Vang04g14650, Vang07g03640, Vang06g06370, Vang01g00050, Vang0204s00370, Vang02g04470, Vang01g17880, Vang0041s00270, Vang04g09840, Vang0032ss01150, Vang10g01710, Vang11g05970, Vang04g09390, Vang01g07420,
Vang0038s00410, Vang0063ss00220, Vang0010ss02210, Vang04g12360, Vang03g07230, Vang0931s00030, Vang03g18050, Vang0021ss01780, Vang02g13280, Vang02g03760, Vang07g00950, Vang11g06770, Vang0004ss01090, Vang03g01340, Vang0191s00170, Vang0045ss00740, Vang05g04600, Vang0039ss00770, Vang0071ss00600, Vang02g06870, Vang08g06510, Vang09g08780, Vang06g01920, Vang0022ss01540, Vang0925s00010,
Vang03g17760, Vang0017s01090, Vang01g15310, Vang01g10710, Vang06g19810, Vang03g07070, Vang0032ss00610, Vang01g06810, Vang02g09250, Vang04g09060, Vang0441s00040, Vang0262s00150, Vang03g03980, Vang11g11020, Vang0057s00410, Vang05g10190, Vang0795s00060, Vang09g04840, Vang0312s00120, Vang0463s00010, Vang02g08650, Vang0580s00050, Vang0022ss03300, Vang0013ss00790, Vang0022ss04070,
Vang0279s00130, Vang0607s00090, Vang11g09020, Vang10g00310, Vang07g06270, Vang0459s00140, Vang03g15170, Vang0021ss01330, Vang0308s00200, Vang06g25090, Vang11g13640, Vang0022ss03980, Vang08g01740, Vang03g07960, Vang04g06630, Vang0216s00180, Vang0189s00210, Vang0308s00270, Vang0022ss02520, Vang0380s00020, Vang08g03960, Vang0481s00050, Vang07g02970, Vang02g14830, Vang01g09840,
Vang03g13230, Vang05g00260, Vang0010ss00590, Vang0032ss01910, Vang06g01260, Vang04g11360, Vang04g10040, Vang06g25650, Vang04g10230, Vang0114s00220, Vang07g04860, Vang06g25050, Vang06g11840, Vang11g05130, Vang02g06400, Vang0313s00100, Vang0017s00780, Vang05g04170, Vang08g05400, Vang0032ss00880, Vang03g03190, Vang01g12360, Vang0279s00160, Vang0248s00060, Vang11g05240,
Vang06g00880, Vang01g09310, Vang11g06150, Vang11g01710, Vang01g18410, Vang03g03970, Vang02g15020, Vang01g11780, Vang09g04820, Vang0063ss00750, Vang0492s00100, Vang01g04470, Vang10g06010, Vang10g05520, Vang0033ss01280, Vang03g16840, Vang02g10910, Vang0134s00170, Vang0364s00090, Vang0021ss01140, Vang0064ss00740, Vang04g17030, Vang02g08150, Vang0724s00020, Vang0002ss01920,
Vang06g12260, Vang0038s00390, Vang05g05460, Vang03g06080, Vang0010ss00700, Vang08g01760, Vang01g07180, Vang0184s00320, Vang03g09360, Vang0174s00060, Vang0661s00020, Vang06g01580, Vang0010ss00350, Vang02g06930, Vang03g10220, Vang0027ss00280, Vang0032ss00210, Vang0084s00140, Vang0174s00190, Vang0013ss00140, Vang06g09250, Vang0109s00230, Vang01g15070, Vang0404s00110, Vang06g14750,
Vang0550s00010, Vang05g09670, Vang0894s00020, Vang11g18370, Vang06g19260, Vang0021ss01160, Vang0679s00050, Vang06g08330, Vang02g09150, Vang0033ss00120, Vang0543s00140, Vang07g08180, Vang0002ss02260, Vang11g06960, Vang0011ss00150, Vang0052ss00270, Vang0058ss00810, Vang09g02680, Vang10g05290, Vang03g08980, Vang10g06500, Vang02g01390, Vang11g07710, Vang0273s00090, Vang0076s00260,
Vang0026ss00300, Vang02g09890, Vang04g09240, Vang0250s00030, Vang0017s00900, Vang11g05660, Vang1360s00020, Vang08g00270, Vang07g03460, Vang0021ss00960, Vang09g07930, Vang04g17540, Vang0346s00140, Vang01g09710, Vang0033ss01700, Vang06g12690, Vang0032ss00270, Vang0069ss02200, Vang0196s00110, Vang03g00050, Vang0063ss01170, Vang0236s00170, Vang0689s00010, Vang04g10900, Vang0004ss00640,
Vang02g11010, Vang06g19070, Vang0345s00090, Vang0021ss01420, Vang09g02900, Vang03g00510, Vang06g07840, Vang0038s00350, Vang0795s00040, Vang02g10450, Vang03g10040, Vang01g14830, Vang0374s00070, Vang03g09480, Vang1010s00020, Vang03g14440, Vang0200s00190, Vang04g04920, Vang0070s00230, Vang02g01250, Vang02g07170, Vang03g13350, Vang0022ss00190, Vang05g06560, Vang03g02720,
Vang04g10220, Vang0010ss01770, Vang0340s00070, Vang07g03100, Vang09g03890, Vang01g04370, Vang11g15960, Vang03g07000, Vang0535s00140, Vang0236s00370, Vang03g12780, Vang0262s00060, Vang06g16290, Vang02g10330, Vang03g01660, Vang03g13060, Vang06g20440, Vang01g18400, Vang11g05940, Vang07g01370, Vang0198s00330, Vang01g08430, Vang02g13600, Vang09g03650, Vang11g17850,
Vang02g13520, Vang07g04620, Vang07g04630, Vang09g04430, Vang0022ss00570, Vang0005s00340, Vang04g11240, Vang0200s00350, Vang10g03720, Vang0615s00020, Vang11g07270, Vang0742s00020, Vang11g01060, Vang0788s00010, Vang02g04400, Vang04g04480, Vang06g12190, Vang0291s00180, Vang11g05410, Vang06g17240, Vang0893s00020, Vang01g17610, Vang0164s00050, Vang04g11440, Vang11g01930,
Vang01g18370, Vang06g25120, Vang05g00710, Vang0492s00030, Vang02g10090, Vang0648s00030, Vang0394s00030, Vang0397s00140, Vang0041ss00590, Vang0162s00370, Vang03g14160, Vang04g08870, Vang06g01220, Vang04g13110, Vang0472s00010, Vang01g05260, Vang01g04950, Vang06g17280, Vang06g11000, Vang09g01120, Vang06g23610, Vang0197s00160, Vang0041ss00160, Vang09g08570, Vang0319s00050,
Vang0549s00070, Vang01g11870, Vang04g04230, Vang02g05100, Vang06g23360, Vang06g11690, Vang02g09430, Vang0145s00660, Vang0057ss00400, Vang0004ss00270, Vang0372s00140, Vang0005s01290, Vang07g02170, Vang04g02060, Vang06g24870, Vang06g07960, Vang10g00500, Vang0010ss03210, Vang08g06150, Vang06g18710, Vang02g06700, Vang07g05040, Vang02g00250, Vang08g04570, Vang02g09680,
Vang11g01950, Vang01g10120, Vang1749s00010, Vang06g24180, Vang06g05370, Vang0032ss01580, Vang05g00580, Vang11g00740, Vang06g05770, Vang06g04530, Vang09g05030, Vang09g07580, Vang11g03920, Vang0236s00400, Vang07g08410, Vang02g03780, Vang03g12670, Vang0143s00310, Vang01g02720, Vang03g13150, Vang0204s00360, Vang07g02990, Vang0033ss00900, Vang0182s00490, Vang0010ss00920,
Vang03g17410, Vang07g02960, Vang04g12270, Vang04g11690, Vang10g06480, Vang0033ss01220, Vang0005s00630, Vang08g03110, Vang0221s00200, Vang06g12960, Vang0032ss02370, Vang09g06030, Vang0041ss00570, Vang0112s00330, Vang03g04630, Vang03g02860, Vang06g12660, Vang10g02890, Vang09g03560, Vang0710s00080, Vang07g06940, Vang0069ss00300, Vang02g02790, Vang06g08640, Vang11g13270,
Vang01g04680, Vang0733s00080, Vang0276s00230, Vang05g07990, Vang05g09000, Vang09g00580, Vang11g12760, Vang03g16490, Vang03g07680, Vang03g15980, Vang0071ss00750, Vang11g12740, Vang03g00450, Vang04g13160, Vang0322s00120, Vang04g10420, Vang04g08980, Vang03g00460, Vang0291s00110, Vang0071ss00030, Vang1427s00030, Vang03g15440, Vang0196s00010, Vang09g04920, Vang03g06840,
Vang11g02330, Vang06g03280, Vang0534s00010, Vang06g01790, Vang0268s00330, Vang04g00230, Vang02g15800, Vang0673s00030, Vang0022ss03190, Vang0010ss02110, Vang0109s00560, Vang11g03250, Vang0276s00060, Vang0063ss00330, Vang11g06850, Vang0374s00110, Vang03g05180, Vang06g06440, Vang02g10480, Vang03g03470, Vang0032ss02170, Vang08g03880, Vang03g16990, Vang05g05140, Vang02g14810,
Vang04g02610, Vang04g16820, Vang04g10530, Vang05g05240, Vang0110s00030, Vang0027ss00160, Vang01g02580, Vang06g07250, Vang07g05000, Vang0429s00010, Vang06g05560, Vang03g09340, Vang11g02780, Vang0032ss00160, Vang0005s00080, Vang0197s00120, Vang0022ss04010, Vang0005s00910, Vang11g15970, Vang10g06510, Vang06g16410, Vang05g06680, Vang0063ss00840, Vang06g10250, Vang10g00810,
Vang06g18430, Vang11g11840, Vang0337s00140, Vang04g04250, Vang11g07030, Vang09g03280, Vang0238s00190, Vang0626s00020, Vang0002ss02030, Vang04g04530, Vang03g05070, Vang03g00690, Vang09g05920, Vang0934s00010, Vang0017s00960, Vang09g06380, Vang0681s00010, Vang0162s00350, Vang0021ss02220, Vang08g00080, Vang0412s00010, Vang03g13340, Vang0063ss00800, Vang04g12310, Vang06g02040,
Vang04g17160, Vang03g14130, Vang0411s00040, Vang02g04480, Vang0857s00040, Vang06g07920, Vang0397s00010, Vang0022ss04160, Vang06g02800, Vang02g12370, Vang08g01360, Vang06g18830, Vang06g23210, Vang11g08010, Vang01g13040, Vang01g05280, Vang06g11760, Vang0005s01760, Vang01g14440, Vang03g13180, Vang11g10640, Vang09g00590, Vang09g03380, Vang06g16620, Vang0041s00400,
Vang01g02830, Vang05g08940, Vang06g12310, Vang0767s00040, Vang04g08560, Vang05g06010, Vang0351s00170, Vang0228s00320, Vang06g06630, Vang06g22690, Vang0064ss00810, Vang0066ss00190, Vang0071ss00310, Vang02g15690, Vang0021ss02120, Vang05g00480, Vang0004ss00030, Vang01g08190, Vang0172s00360, Vang04g09020, Vang11g00730, Vang03g01960, Vang05g06750, Vang0057ss01290, Vang11g02190,
Vang03g02320, Vang0268s00300, Vang02g05030, Vang03g05710, Vang11g01880, Vang01g17550, Vang09g08330, Vang06g09230, Vang06g13390, Vang01g04400, Vang11g13770, Vang01g03640, Vang0184s00420, Vang04g15030, Vang06g02190, Vang0045ss01330, Vang11g09300, Vang08g06620, Vang0335s00040, Vang0173s00310, Vang0149s00050, Vang08g05780, Vang11g09340, Vang03g08270, Vang11g03150,
Vang0795s00050, Vang0017s00170, Vang0159s00300, Vang05g02750, Vang0625s00040, Vang06g05910, Vang04g16500, Vang0221s00350, Vang05g08150, Vang0295s00150, Vang06g00430, Vang06g11310, Vang01g13930, Vang06g04270, Vang02g04930, Vang0568s00040, Vang09g01130, Vang0126s00110, Vang1014s00010, Vang0868s00040, Vang0021ss02460, Vang0204s00200, Vang11g10200, Vang04g11390, Vang0065s00380,
Vang0919s00020, Vang04g08070, Vang0510s00030, Vang0236s00340, Vang11g03780, Vang0032ss01330, Vang04g04650, Vang11g10330, Vang0229s00330, Vang0029ss00840, Vang10g00110, Vang06g11260, Vang08g01490, Vang05g08980, Vang03g05590, Vang0022ss02750, Vang07g07700, Vang0429s00100, Vang0017s00400, Vang0013ss00250, Vang08g00190, Vang04g04460, Vang05g08250, Vang02g03440, Vang03g07140,
Vang06g23570, Vang0021ss00650, Vang0278s00040, Vang0259s00020, Vang0268s00490, Vang0026ss00240, Vang04g13930, Vang11g17040, Vang10g02210, Vang0039ss01460, Vang08g02760, Vang11g16440, Vang0155s00220, Vang07g02710, Vang11g04450, Vang11g05900, Vang0010ss02710, Vang10g03020, Vang03g02620, Vang10g04410, Vang0041s00340, Vang0021ss01450, Vang01g04270, Vang02g13920, Vang0987s00010,
Vang0159s00270, Vang02g08330, Vang0402s00090, Vang09g07340, Vang09g08170, Vang02g01880, Vang0570s00040, Vang11g05670, Vang0336s00150, Vang02g07500, Vang0372s00010, Vang06g01480, Vang03g09690, Vang04g12400, Vang0045ss01270, Vang01g10130, Vang09g06040, Vang0033ss00860, Vang01g16980, Vang0022ss01590, Vang0010ss03120, Vang05g02950, Vang06g09380, Vang06g25350, Vang06g15560,
Vang07g02240, Vang03g03360, Vang0010ss01590, Vang08g00240, Vang1332s00010, Vang11g06830, Vang07g05190, Vang0010ss01700, Vang0176s00400, Vang06g00850, Vang0032ss02230, Vang11g18470, Vang0022ss02610, Vang0010ss01940, Vang03g01730, Vang0279s00240, Vang09g05310, Vang11g04180, Vang06g11140, Vang03g01190, Vang04g07520, Vang0478s00080, Vang0027ss00240, Vang10g00030, Vang06g19790,
Vang0004ss00330, Vang11g04830, Vang06g04860, Vang10g03310, Vang0272s00020, Vang0669s00050, Vang07g00200, Vang0058ss00170, Vang0039ss01530, Vang0309s00140, Vang01g10700, Vang01g02710, Vang02g13530, Vang11g14400, Vang02g00670, Vang03g03320, Vang0058ss00590, Vang02g01210, Vang03g08070, Vang0021ss00900, Vang03g06070, Vang02g14770, Vang08g03340, Vang02g14720, Vang11g13920,
Vang03g02920, Vang07g08440, Vang03g10480, Vang04g03280, Vang0064ss00450, Vang03g12050, Vang01g01900, Vang0114s00270, Vang04g14110, Vang0017s00310, Vang01g13430, Vang0010ss01210, Vang0090s00110, Vang0071ss00460, Vang0002ss01710, Vang0182s00340, Vang07g05330, Vang0002ss00820, Vang10g00200, Vang11g12520, Vang0196s00060, Vang03g06880, Vang09g04590, Vang0022ss04550, Vang0045ss01020,
Vang06g06470, Vang04g15550, Vang04g03840, Vang0010ss00970, Vang0022ss00680, Vang04g08850, Vang06g18280, Vang04g13570, Vang0057ss00230, Vang11g06380, Vang11g16450, Vang02g07270, Vang0022ss03100, Vang0002ss01230, Vang0279s00010, Vang0057ss01240, Vang0411s00030, Vang0022ss04680, Vang04g12790, Vang03g11270, Vang05g04480, Vang0198s00130, Vang06g13070, Vang06g00560, Vang04g08700,
Vang04g14300, Vang01g17710, Vang0027ss00400, Vang07g05750, Vang0017s00800, Vang0017s00370, Vang0002ss02040, Vang06g00130, Vang09g04170, Vang05g04490, Vang06g03060, Vang0191s00120, Vang03g01420, Vang07g05670, Vang06g25730, Vang11g02690, Vang05g04670, Vang0071ss00550, Vang06g06930, Vang07g02340, Vang0449s00110, Vang06g00670, Vang0045ss01380, Vang10g02790, Vang09g06060,
Vang08g02250, Vang11g09500, Vang08g02110, Vang05g00220, Vang0032ss00550, Vang0045ss00400, Vang03g05470, Vang01g14330, Vang09g04910, Vang0148s00020, Vang0890s00040, Vang0033ss00460, Vang0340s00100, Vang0065s00170, Vang0027ss00530, Vang01g02400, Vang06g06130, Vang06g23720, Vang0313s00010, Vang11g11790, Vang0065s00530, Vang0057ss01420, Vang11g09130, Vang01g00400, Vang0716s00040,
Vang0114s00350, Vang04g13660, Vang07g07330, Vang06g20290, Vang0002ss01020, Vang02g03020, Vang2464s00010, Vang06g00540, Vang06g03010, Vang03g15810, Vang11g01520, Vang09g01080, Vang0254s00140, Vang03g08320, Vang0497s00040, Vang0857s00010, Vang04g06000, Vang0554s00040, Vang04g05810, Vang03g14670, Vang07g02810, Vang01g10300, Vang11g04570, Vang03g12160, Vang0026ss00190,
Vang04g10790, Vang0652s00070, Vang09g04790, Vang0536s00070, Vang0065s00480, Vang0069ss00530, Vang0065s00370, Vang0039ss00140, Vang01g17850, Vang0471s00070, Vang04g07340, Vang04g05880, Vang0109s00500, Vang03g11190, Vang09g06880, Vang06g07070, Vang0053ss00310, Vang1329s00010, Vang11g17250, Vang0191s00050, Vang0786s00010, Vang0162s00300, Vang0874s00020, Vang01g10180, Vang0016ss00120,
Vang09g08830, Vang06g21790, Vang04g11310, Vang05g02200, Vang07g01490, Vang10g06180, Vang0145s00600, Vang09g05520, Vang09g01900, Vang06g09400, Vang0121s00630, Vang0254s00110, Vang04g10610, Vang0058ss00370, Vang08g01820, Vang09g05900, Vang0022ss02840, Vang0330s00010, Vang03g05880, Vang0002ss01110, Vang03g01930, Vang0876s00010, Vang04g05250, Vang0058ss00770, Vang0278s00110,
Vang06g10130, Vang0010ss02490, Vang0145s00170, Vang03g17420, Vang0259s00120, Vang0454s00020, Vang0033ss01400, Vang0053ss00030, Vang01g10410, Vang0536s00060, Vang1004s00030, Vang10g00630, Vang06g10110, Vang06g16680, Vang10g01160, Vang01g07500, Vang05g01610, Vang0718s00010, Vang0069ss00220, Vang06g24650, Vang02g05880, Vang09g01570, Vang11g18990, Vang03g02820, Vang09g03160,
Vang0045ss01450, Vang01g10490, Vang0472s00040, Vang08g03250, Vang11g18010, Vang04g15890, Vang03g13320, Vang09g08670, Vang11g14410, Vang0857s00060, Vang06g06760, Vang0216s00440, Vang0069ss00520, Vang0254s00040, Vang04g06650, Vang0172s00100, Vang0110s00420, Vang03g14560, Vang03g09590, Vang05g09060, Vang02g02690, Vang0173s00300, Vang0039ss01220, Vang06g01750, Vang07g04110,
Vang03g01580, Vang04g02110, Vang11g12420, Vang02g15570, Vang0790s00020, Vang0643s00030, Vang0183s00050, Vang02g10540, Vang03g15250, Vang0010ss00340, Vang01g16220, Vang0005s01580, Vang0172s00480, Vang01g17180, Vang10g01640, Vang0057ss01500, Vang0248s00100, Vang08g07020, Vang0155s00110, Vang0444s00080, Vang0005s00200, Vang05g00830, Vang03g11940, Vang0010ss01460, Vang01g12820,
Vang0038s00610, Vang01g15120, Vang0057s00380, Vang0159s00370, Vang0149s00340, Vang07g01220, Vang0509s00040, Vang05g00490, Vang01g10400, Vang08g01290, Vang06g23430, Vang11g15440, Vang0221s00290, Vang0471s00220, Vang11g10070, Vang03g12800, Vang09g06310, Vang05g10640, Vang09g01010, Vang02g13220, Vang0535s00070, Vang03g07350, Vang06g25750, Vang0388s00040, Vang04g08520,
Vang0238s00210, Vang07g07520, Vang05g03240, Vang02g14200, Vang0726s00010, Vang06g08760, Vang11g06640, Vang0191s00060, Vang0505s00140, Vang10g03550, Vang05g10280, Vang0562s00060, Vang0184s00040, Vang0156s00550, Vang0229s00280, Vang02g01490, Vang0005s01230, Vang0613s00060, Vang02g05080, Vang02g03650, Vang02g04540, Vang05g07370, Vang11g02920, Vang01g03770, Vang0045ss00420,
Vang0254s00280, Vang02g01760, Vang0045ss01180, Vang06g02650, Vang0026ss00020, Vang02g04500, Vang1636s00010, Vang03g13330, Vang03g10270, Vang02g07110, Vang01g09530, Vang02g12960, Vang02g05440, Vang0260s00160, Vang0300s00220, Vang07g04440, Vang11g15920, Vang0039ss01060, Vang0172s00290, Vang03g12360, Vang01g01780, Vang06g03890, Vang01g13300, Vang06g19630, Vang0313s00040,
Vang04g00640, Vang04g04450, Vang02g02840, Vang0272s00080, Vang08g04790, Vang0134s00430, Vang10g07050, Vang10g02620, Vang06g12990, Vang09g05080, Vang05g06230, Vang06g24720, Vang11g09430, Vang0143s00290, Vang10g00800, Vang0560s00050, Vang11g10720, Vang0027ss00880, Vang0812s00040, Vang03g16940, Vang11g02210, Vang04g11030, Vang0410s00010, Vang2017s00010, Vang11g12880,
Vang0016ss00280, Vang09g00410, Vang06g04030, Vang05g08680, Vang09g08480, Vang11g01770, Vang01g13540, Vang0017s00700, Vang08g03700, Vang09g05890, Vang03g00630, Vang06g12610, Vang0678s00040, Vang0022ss01470, Vang06g24600, Vang01g15880, Vang0204s00170, Vang02g02330, Vang01g05870, Vang06g11890, Vang11g01470, Vang0022ss00590, Vang05g05010, Vang08g05350, Vang0164s00200,
Vang0295s00110, Vang11g07310, Vang09g01960, Vang04g05260, Vang03g06460, Vang10g02470, Vang0171s00170, Vang06g19960, Vang05g08170, Vang09g08020, Vang0021ss01990, Vang03g08240, Vang08g02140, Vang0184s00500, Vang01g15460, Vang01g02510, Vang02g04190, Vang07g07450, Vang04g07910, Vang0004ss00320, Vang06g22740, Vang03g17860, Vang0071ss00870, Vang10g00010, Vang06g09020,
Vang03g03810, Vang02g02560, Vang08g04640, Vang0370s00080, Vang0238s00010, Vang06g19900, Vang03g16090, Vang09g00950, Vang02g09080, Vang06g06230, Vang06g22760, Vang0960s00020, Vang11g06820, Vang02g07340, Vang04g16760, Vang02g01680, Vang06g02420, Vang11g04600, Vang05g08390, Vang05g06440, Vang06g02980, Vang03g06170, Vang05g03300, Vang01g12710, Vang04g12980,
Vang0070s00020, Vang01g16210, Vang09g05050, Vang0010ss02910, Vang06g03580, Vang04g02470, Vang0063ss00770, Vang0308s00030, Vang04g16920, Vang0017s00130, Vang03g17940, Vang1063s00010, Vang06g07170, Vang02g03600, Vang06g22820, Vang0560s00040, Vang05g04450, Vang0032ss01360, Vang04g04060, Vang06g21150, Vang06g07310, Vang1905s00010, Vang0022ss01100, Vang03g10200, Vang0065s00110,
Vang0488s00080, Vang03g10470, Vang06g08430, Vang11g09610, Vang11g03770, Vang11g13800, Vang03g11020, Vang11g00360, Vang09g07820, Vang06g06430, Vang10g02690, Vang0041ss00830, Vang10g05140, Vang0005s01050, Vang11g15940, Vang06g04340, Vang05g03470, Vang0004ss00450, Vang0800s00010, Vang07g06530, Vang04g05480, Vang02g12330, Vang0814s00030, Vang02g05130, Vang09g01100,
Vang04g13390, Vang04g01080, Vang01g15610, Vang09g05420, Vang09g06150, Vang11g16880, Vang04g13980, Vang07g06050, Vang0419s00190, Vang11g07540, Vang0531s00030, Vang05g08570, Vang01g03050, Vang04g16620, Vang0022ss02670, Vang0352s00050, Vang0057ss01530, Vang06g10950, Vang02g13030, Vang0033ss00500, Vang06g21870, Vang0925s00020, Vang06g08030, Vang0121s00410, Vang11g09220,
Vang0070s00130, Vang01g00710, Vang06g25210, Vang0032ss01110, Vang1346s00010, Vang0109s00290, Vang08g04710, Vang05g03090, Vang0029ss00800, Vang03g11220, Vang0005s01510, Vang0374s00100, Vang0022ss01060, Vang02g05630, Vang04g14250, Vang03g08110, Vang06g04660, Vang0005s01560, Vang04g13760, Vang0071ss00170, Vang07g00060, Vang0076s00110, Vang0718s00050, Vang0454s00130, Vang0021ss00800,
Vang0005s01640, Vang03g06450, Vang01g04380, Vang02g03620, Vang0727s00050, Vang01g06340, Vang0004ss00990, Vang01g15950, Vang01g09160, Vang0783s00020, Vang0010ss00660, Vang2057s00010, Vang10g02490, Vang1044s00010, Vang02g09030, Vang0585s00030, Vang0110s00130, Vang05g03070, Vang0869s00030, Vang08g05250, Vang06g12220, Vang0022ss02150, Vang11g06190, Vang09g07320, Vang01g15670,
Vang09g00270, Vang01g04210, Vang11g05140, Vang11g13080, Vang11g01190, Vang04g14280, Vang02g04640, Vang0026ss00270, Vang08g00480, Vang01g13140, Vang09g08460, Vang0172s00370, Vang11g14180, Vang0571s00030, Vang01g01010, Vang0052ss00010, Vang0268s00100, Vang0728s00010, Vang09g05460, Vang04g16180, Vang04g13140, Vang11g09640, Vang08g07030, Vang11g02090, Vang09g00340,
Vang04g09800, Vang0272s00110, Vang0004ss00070, Vang0010ss00600, Vang05g10620, Vang0509s00050, Vang02g11220, Vang10g00470, Vang06g08840, Vang04g03430, Vang11g06650, Vang02g09870, Vang01g04960, Vang09g04540, Vang0137s00240, Vang11g07450, Vang10g01380, Vang03g11090, Vang06g08460, Vang02g14030, Vang0103s00360, Vang04g16670, Vang0027ss00080, Vang0203s00030, Vang05g10230,
Vang0082s00500, Vang03g14340, Vang03g14870, Vang0052ss00290, Vang0137s00160, Vang0134s00390, Vang10g01910, Vang06g01150, Vang0376s00140, Vang0041ss00480, Vang0029ss00290, Vang01g09020, Vang01g10280, Vang09g02540, Vang07g08200, Vang01g02110, Vang05g10550, Vang06g25320, Vang05g09230, Vang03g09730, Vang07g04150, Vang04g11850, Vang0546s00030, Vang11g15880, Vang03g15320,
Vang04g12970, Vang0010ss00200, Vang01g00160, Vang04g10700, Vang08g00830, Vang0010ss02520, Vang04g05750, Vang0010ss02880, Vang06g13340, Vang11g03580, Vang0236s00410, Vang02g00510, Vang0190s00100, Vang0057ss00190, Vang0032ss00230, Vang02g06880, Vang0069ss01230, Vang01g09990, Vang0326s00170, Vang0057ss00910, Vang04g11830, Vang05g01920, Vang0392s00030, Vang10g04140, Vang05g02740,
Vang0022ss02350, Vang01g10050, Vang0076s00050, Vang04g03170, Vang06g04250, Vang0010ss01520, Vang10g04860, Vang02g03930, Vang11g14710, Vang0022ss00870, Vang11g12700, Vang0071ss01080, Vang03g05270, Vang11g19020, Vang06g25100, Vang0039ss01850, Vang0057ss00140, Vang0021ss01830, Vang0027ss00190, Vang06g12590, Vang09g06020, Vang0164s00240, Vang0589s00080, Vang0057ss01100, Vang10g02280,
Vang11g16780, Vang02g04650, Vang04g15360, Vang0022ss01440, Vang02g10800, Vang0032ss02060, Vang01g15830, Vang06g06380, Vang04g17000, Vang01g06370, Vang06g22750, Vang0022ss01450, Vang06g16570, Vang0562s00030, Vang0045ss00610, Vang0758s00020, Vang0032ss02550, Vang06g09590, Vang03g10090, Vang10g00910, Vang09g05170, Vang0070s00770

Regulon: Vang05g02710 targets
